Organism: Mycolicibacterium tokaiense. Proteins placed by automatic annotation (unreviewed entries).

Other members. Genes: NCTC10821_01935 (A0A378TF21)

Pathway: protein glycosylation (protein modification) in Mycolicibacterium tokaiense.
